One subsystem of phaeogem Ectocarpus subulatus, a genome-scale metabolic model of Ectocarpus subulatus: 3 reactions and 19 genes.

- 2 acetyl-CoA <=> acetoacetyl-CoA + coenzyme A in the cytosol. Acetyl-CoA:acetyl-CoA C-acetyltransferase, encoded by (EsuBft55_6) or (EsuBft175_9) or (EsuBft371_7) or (EsuBft784_8) or (EsuBft957_16) or (EsuBft2752_4) or (EsuBft55_8) or (EsuBft55_7) or (EsuBft371_8).
- (S)-3-hydroxybutanoyl-CoA + NAD+ <=> acetoacetyl-CoA + NADH + H+ in the cytosol. (S)-3-Hydroxybutanoyl-CoA:NAD+ oxidoreductase, encoded by (EsuBft1484_6) or (EsuBft175_9) or (EsuBft55_6) or (EsuBft1203_2) or (EsuBft359_6) or (EsuBft2319_2) or (EsuBft1627_5 and EsuBft1627_4) or (EsuBft2752_4) or (EsuBft169_12) or (EsuBft925_7) or (EsuBft147_23).
- acetoacetyl-CoA + NADPH + H+ => (3R)-3-hydroxybutanoyl-CoA + NADP+ in the cytosol. (S)-3-Hydroxybutanoyl-CoA:NADP+ oxidoreductase, encoded by EsuBft637_5.

Subsystem: (R)- and (S)-3-hydroxybutanoate biosynthesis (engineered)